Exchange/demand reaction in Bacteroides thetaiotaomicron 7330
Subsystem of AGORA2 Bacteroides thetaiotaomicron 7330, a genome-scale metabolic model of Bacteroides thetaiotaomicron 7330, version 2.01. It holds 210 reactions and 101 genes.

1. Demand for ATP, Cytosolic
   ATP + H2O -> ADP + H+ + phosphate  (cytosol)

2. DNA replication
   -> DNA replication  (cytosol)
   Genes: Bacteroides_thetaiotaomicron_7330__.RAST.CDS.913 and unknown gene and Bacteroides_thetaiotaomicron_7330__.RAST.CDS.4603 and Bacteroides_thetaiotaomicron_7330__.RAST.CDS.2598 and Bacteroides_thetaiotaomicron_7330__.RAST.CDS.2610 and Bacteroides_thetaiotaomicron_7330__.RAST.CDS.1928 and unknown gene and Bacteroides_thetaiotaomicron_7330__.RAST.CDS.825 and Bacteroides_thetaiotaomicron_7330__.RAST.CDS.91 and unknown gene and Bacteroides_thetaiotaomicron_7330__.RAST.CDS.4843 and unknown genes and Bacteroides_thetaiotaomicron_7330__.RAST.CDS.336 and Bacteroides_thetaiotaomicron_7330__.RAST.CDS.5018 and Bacteroides_thetaiotaomicron_7330__.RAST.CDS.255 and unknown gene and (Bacteroides_thetaiotaomicron_7330__.RAST.CDS.531 or Bacteroides_thetaiotaomicron_7330__.RAST.CDS.2301 or Bacteroides_thetaiotaomicron_7330__.RAST.CDS.3552 or Bacteroides_thetaiotaomicron_7330__.RAST.CDS.1709 or Bacteroides_thetaiotaomicron_7330__.RAST.CDS.1710 or Bacteroides_thetaiotaomicron_7330__.RAST.CDS.4091) and unknown gene and Bacteroides_thetaiotaomicron_7330__.RAST.CDS.2319 and Bacteroides_thetaiotaomicron_7330__.RAST.CDS.2605 and Bacteroides_thetaiotaomicron_7330__.RAST.CDS.1487 and Bacteroides_thetaiotaomicron_7330__.RAST.CDS.1777

3. Protein biosynthesis
   -> Protein biosynthesis  (cytosol)
   Genes: Bacteroides_thetaiotaomicron_7330__.RAST.CDS.384 and Bacteroides_thetaiotaomicron_7330__.RAST.CDS.366 and Bacteroides_thetaiotaomicron_7330__.RAST.CDS.469 and Bacteroides_thetaiotaomicron_7330__.RAST.CDS.379 and Bacteroides_thetaiotaomicron_7330__.RAST.CDS.468 and Bacteroides_thetaiotaomicron_7330__.RAST.CDS.370 and Bacteroides_thetaiotaomicron_7330__.RAST.CDS.1505 and Bacteroides_thetaiotaomicron_7330__.RAST.CDS.362 and Bacteroides_thetaiotaomicron_7330__.RAST.CDS.893 and Bacteroides_thetaiotaomicron_7330__.RAST.CDS.371 and Bacteroides_thetaiotaomicron_7330__.RAST.CDS.894 and Bacteroides_thetaiotaomicron_7330__.RAST.CDS.5096 and Bacteroides_thetaiotaomicron_7330__.RAST.CDS.2025 and Bacteroides_thetaiotaomicron_7330__.RAST.CDS.3863 and Bacteroides_thetaiotaomicron_7330__.RAST.CDS.374 and unknown gene and Bacteroides_thetaiotaomicron_7330__.RAST.CDS.1357 and Bacteroides_thetaiotaomicron_7330__.RAST.CDS.377 and Bacteroides_thetaiotaomicron_7330__.RAST.CDS.466 and Bacteroides_thetaiotaomicron_7330__.RAST.CDS.390 and Bacteroides_thetaiotaomicron_7330__.RAST.CDS.895 and Bacteroides_thetaiotaomicron_7330__.RAST.CDS.3043 and Bacteroides_thetaiotaomicron_7330__.RAST.CDS.356 and Bacteroides_thetaiotaomicron_7330__.RAST.CDS.3902 and Bacteroides_thetaiotaomicron_7330__.RAST.CDS.172 and Bacteroides_thetaiotaomicron_7330__.RAST.CDS.454 and Bacteroides_thetaiotaomicron_7330__.RAST.CDS.347 and Bacteroides_thetaiotaomicron_7330__.RAST.CDS.939 and Bacteroides_thetaiotaomicron_7330__.RAST.CDS.369 and Bacteroides_thetaiotaomicron_7330__.RAST.CDS.340 and Bacteroides_thetaiotaomicron_7330__.RAST.CDS.3044 and Bacteroides_thetaiotaomicron_7330__.RAST.CDS.5313 and Bacteroides_thetaiotaomicron_7330__.RAST.CDS.4392 and unknown gene and Bacteroides_thetaiotaomicron_7330__.RAST.CDS.391 and Bacteroides_thetaiotaomicron_7330__.RAST.CDS.380 and unknown gene and Bacteroides_thetaiotaomicron_7330__.RAST.CDS.375 and unknown gene and Bacteroides_thetaiotaomicron_7330__.RAST.CDS.5226 and Bacteroides_thetaiotaomicron_7330__.RAST.CDS.298 and Bacteroides_thetaiotaomicron_7330__.RAST.CDS.543 and Bacteroides_thetaiotaomicron_7330__.RAST.CDS.355 and Bacteroides_thetaiotaomicron_7330__.RAST.CDS.373 and Bacteroides_thetaiotaomicron_7330__.RAST.CDS.3903 and Bacteroides_thetaiotaomicron_7330__.RAST.CDS.378 and Bacteroides_thetaiotaomicron_7330__.RAST.CDS.2627 and Bacteroides_thetaiotaomicron_7330__.RAST.CDS.470 and Bacteroides_thetaiotaomicron_7330__.RAST.CDS.4488 and Bacteroides_thetaiotaomicron_7330__.RAST.CDS.364 and Bacteroides_thetaiotaomicron_7330__.RAST.CDS.1381 and unknown gene and Bacteroides_thetaiotaomicron_7330__.RAST.CDS.2628 and Bacteroides_thetaiotaomicron_7330__.RAST.CDS.376 and Bacteroides_thetaiotaomicron_7330__.RAST.CDS.393 and Bacteroides_thetaiotaomicron_7330__.RAST.CDS.382 and Bacteroides_thetaiotaomicron_7330__.RAST.CDS.357 and Bacteroides_thetaiotaomicron_7330__.RAST.CDS.253 and Bacteroides_thetaiotaomicron_7330__.RAST.CDS.389 and Bacteroides_thetaiotaomicron_7330__.RAST.CDS.5017 and Bacteroides_thetaiotaomicron_7330__.RAST.CDS.388 and Bacteroides_thetaiotaomicron_7330__.RAST.CDS.3046 and Bacteroides_thetaiotaomicron_7330__.RAST.CDS.368 and Bacteroides_thetaiotaomicron_7330__.RAST.CDS.2581 and Bacteroides_thetaiotaomicron_7330__.RAST.CDS.423 and Bacteroides_thetaiotaomicron_7330__.RAST.CDS.1196 and Bacteroides_thetaiotaomicron_7330__.RAST.CDS.361 and unknown gene and Bacteroides_thetaiotaomicron_7330__.RAST.CDS.383 and Bacteroides_thetaiotaomicron_7330__.RAST.CDS.3901 and Bacteroides_thetaiotaomicron_7330__.RAST.CDS.4720 and Bacteroides_thetaiotaomicron_7330__.RAST.CDS.2216 and Bacteroides_thetaiotaomicron_7330__.RAST.CDS.367 and Bacteroides_thetaiotaomicron_7330__.RAST.CDS.2511 and Bacteroides_thetaiotaomicron_7330__.RAST.CDS.365 and Bacteroides_thetaiotaomicron_7330__.RAST.CDS.381 and Bacteroides_thetaiotaomicron_7330__.RAST.CDS.372

4. RNA transcription
   -> RNA transcription  (cytosol)
   Genes: Bacteroides_thetaiotaomicron_7330__.RAST.CDS.1979 and Bacteroides_thetaiotaomicron_7330__.RAST.CDS.358 and unknown gene and Bacteroides_thetaiotaomicron_7330__.RAST.CDS.5044 and Bacteroides_thetaiotaomicron_7330__.RAST.CDS.1096 and Bacteroides_thetaiotaomicron_7330__.RAST.CDS.392 and Bacteroides_thetaiotaomicron_7330__.RAST.CDS.5229 and unknown gene and Bacteroides_thetaiotaomicron_7330__.RAST.CDS.5090 and unknown gene and Bacteroides_thetaiotaomicron_7330__.RAST.CDS.359 and unknown gene and Bacteroides_thetaiotaomicron_7330__.RAST.CDS.2604

Boundary reactions, cytosol, leaves the system: 4-Hydroxy-benzyl alcohol; 5-deoxyribose; 5-Methylthio-D-ribose; glycolaldehyde.

Boundary reactions, extracellular space, both ways: (S)-propane-1,2-diol; meso-2,6-Diaminoheptanedioate; 2-o-methylfucose (rare sugar in rhamnogalacturonan II); 2-O-methylxylose (rare sugar in rhamnogalacturonan II); 3-deoxy-d-lyxo-heptulosaric acid (rare sugar in rhamnogalacturonan II); 4-Aminobenzoate; protein-linked serine or threonine residue (O-glycosylation site); T antigen (core 1); Tn antigen; Tyr-194 of apo-glycogenin protein (primer for glycogen synthesis); Acetate; Aceric acid (3-C-carboxy-5-deoxy-l-xylose) (rare sugar in rhamnogalacturonan II); N-acetyl-D-galactosamine; Dimer GalNAc-GlcA; Dimer GalNAc-IdoA; Dimer GalNAc-IdoA2S; N-acetyl-D-glucosamine; N-acetylneuraminate; Adenine; Adenosine; Adenosylcobalamin; L-alanine; Amylopectin, 900 repeat units; amylose (n=300 repeat units, alpha-1,4-glc); D-Apiose (rare sugar in rhamnogalacturonan II); L-arabinose; Arabinan; Larch arabinogalactan; Arabinoxylan; Arabinotriose; L-arginine; Arsenobetaine; benzoate; Benzamide; calcium(2+); Cob(I)alamin; Cob(II)alamin; Cadmium; Citrate; Chloride; Carbon dioxide; Co2+; Core 2; Core 3; Core 4; Core 5; Core 6; Core 7; Core 8; chromate; chondroitin sulfate A (GalNAc4S-GlcA) proteoglycan; Dimer GalNAc4S-GlcA; Not degradable product CSABCPASE_A/B, Gal4S-Gal-Xyl-L-Ser-protein; chondroitin sulfate B / dermatan sulfate (IdoA2S-GalNAc4S) proteoglycan; Dimer GalNAc4S-IdoA2S; chondroitin sulfate C (GalNAc6S-GlcA) proteoglycan; Dimer GalNAc6S-GlcA; Not degradable product CSABCPASE_C, Gal6S-Gal-Xyl-L-Ser-protein; crotonobetaine; Cu2+; L-cysteine; Cytidine; 2-deoxyadenosine; Deoxycytidine; Dextran 40, 1,6-alpha-D-Glucan; Dextrin; Deoxyguanosine; Deoxyinosine; Dimethylamine; disialyl-T antigen; Deoxyuridine; F1alpha; Fe2+; Fe3+; Folate; Formate; D-Fructose; L-fucose; Fumarate; D-Galactose; Galactan (ECMDB21653); galactitol; D-Galacturonate; D-Glucosamine; Glucosamine 2,6-sulfate; gamma-butyrobetaine; glycolaldehyde; D-glucose; D-glucuronate; L-glutamate; glycine betaine; glycogen, structure 2 (glycogenin-1,6-{7[1,4-Glc], 4[1,4-Glc]}); glycogen, structure 4 (glycogenin-1,6-{2[1,4-Glc], [1,4-Glc]}); glycogen, structure 5 (glycogenin-2[1,4-Glc]); GlcNAc-alpha-1,4-Core 1; GlcNAc-alpha-1,4-Core 2; Guanosine; Oxidized glutathione; proton; Hydrogen; Water; hyaluronan; hyaluronan degradation product 1; hyaluronan biosynthesis, precursor 1; Hg2+; Homogalacturonan, 100 galacturonate residues. Assumed to be methylated/ acetylated in every 5th residue. Citrus HG consists of 7... <Preview truncated at 128 characters>; heparan sulfate proteoglycan; Heparan sulfate degradation product 1; Heparan sulfate degradation product 10; Heparan sulfate degradation product 11; Heparan sulfate degradation product 12; Heparan sulfate degradation product 13; Heparan sulfate degradation product 14; Heparan sulfate degradation product 15; Heparan sulfate degradation product 2; Heparan sulfate degradation product 3; Heparan sulfate degradation product 4; Heparan sulfate degradation product 5; Heparan sulfate degradation product 6; Heparan sulfate degradation product 7; Heparan sulfate degradation product 8; Heparan sulfate degradation product 9; Undegradable product Heparan sulfate; Hypoxanthine; L-iduronate; Indole; Inosine; Chicory inulin; Isobutyrate, 2-Methylpropanoate; Isocaproate; Isovalerate, 3-Methylbutanoate; potassium; 3-Deoxy-D-manno-2-octulosonate; Kestose (2 fru, 1 glc inulin-type fructo-oligosaccharide); Kestopentaose (4 fru, 1 glc inulin-type fructo-oligosaccharide); Kestotetraose (3 fru, 1 glc inulin-type fructo-oligosaccharide); D-lactate; L-lactate; Lactose; L-leucine; Levan, 1000 fructose units; Levanbiose; Levantriose; Levantetraose; L-lysine; Maltose; maltotriose; D-Mannose; Alpha-mannan, yeast, has a MW of about 25000 (PMID: 5461381), equals ~ 140 mannose units. ID according to iMM904; mannotriose (beta-1,4).

Boundary reactions, extracellular space, both ways: Melibiose; methanol; L-methionine; magnesium; Mn2+; Sodium; Ammonium; O2; octadecanoate (n-C18:0); phenylacetate; Lead; pectins; Pectic galactan (potato), gal: arab-L: rmn: galur = 78: 9: 4: 9 (www.megazyme.com). Assumed to consist of 100 sugars per macromo... <Preview truncated at 128 characters>; L-phenylalanine; Protoheme; hydrogenphosphate; Propionate; Diphosphate; L-proline; D-Psicose; Putrescine; pullulan (n=1200 repeat units, alpha-1,4 and alph-1,6 bounds); Raffinose; Potato rhamnogalacturonan I, MW assumed ~200000, 62 galur, 20 rmn, 12 gal, 3 arab-L, 1 xyl-D (www.megazyme.com, PMID: 16661590); Wine rhamnogalacturonan II, MW ~ 5-10 kDa, 37% galur, 16% rmn, 3% fuc-L, 11% arab-L, 6% gal, 5% glcur, 4% 2omfuc, 3% 2omxyl, 6% ... <Preview truncated at 128 characters>; D-ribose; L-Rhamnose; sialyl-T antigen; sialyl-Tn antigen; L-serine; sulfate; Spermidine; starch, structure 1 (1,6-{7[1,4-Glc], 4[1,4-Glc]}); starch, structure 2 (1,6-{2[1,4-Glc], [1,4-Glc]}); Stachyose; Succinate; Sucrose; Thymidine; Trehalose; L-tryptophan; thiosulfate(2-); tetradecanoate (n-C14:0); uracil; Urea; Uridine; L-valine; Xanthine; aldehydo-D-xylose; Xylooligosaccharide, xylotetraose; Zinc.

Boundary reactions, cytosol, both ways: Produced biomass; Reduced glutathione.